Cysteine Metabolism in Haloactinobacterium album DSM 21368
Subsystem of EMBL GEMs Haloactinobacterium album DSM 21368, a genome-scale metabolic model of Haloactinobacterium album DSM 21368. It holds 8 reactions and 13 genes.
The model file names no subsystems; reactions are grouped by the subsystem or pathway that their identifiers have in BiGG, VMH, KEGG or MetaCyc, so a group may be only a fragment of its pathway.

reaction | equation | compartment | EC | gene rule | PMID
AMPTASECG: Alanyl aminopeptidase (cys-gly) | Cys-Gly + H2O -> L-Cysteine + Glycine | cytosol | 3.4.13.18 | WP_089771732.1 or WP_089772202.1 | -
SADT2: Sulfate adenyltransferase | ATP + GTP + H2O + Sulfate -> Adenosine 5'-phosphosulfate + GDP + Phosphate + Diphosphate | cytosol | 2.7.7.4 | WP_089771344.1 or (WP_089771147.1 and WP_089772867.1) | -
ADSK: Adenylyl-sulfate kinase | Adenosine 5'-phosphosulfate + ATP -> ADP + H+ + 3'-Phosphoadenylyl sulfate | cytosol | 2.7.1.25 | WP_089771515.1 or (WP_089771147.1 and WP_089772867.1) | -
PAPSR: Phosphoadenylyl-sulfate reductase (thioredoxin) | 3'-Phosphoadenylyl sulfate + Reduced thioredoxin -> 2 H+ + Adenosine 3',5'-bisphosphate + Sulfite + Oxidized thioredoxin | cytosol | 1.8.4.8 | WP_089772852.1 or WP_089772868.1 | -
BPNT: 3',5'-bisphosphate nucleotidase | H2O + Adenosine 3',5'-bisphosphate -> AMP + Phosphate | cytosol | 3.1.3.7 | WP_089775324.1 | -
SERAT: Serine O-acetyltransferase | Acetyl-CoA + L-Serine <-> O-Acetyl-L-serine + CoA | cytosol | 2.3.1.30 | WP_089771741.1 | -
CYSS: Cysteine synthase | O-Acetyl-L-serine + Hydrogen sulfide -> Acetate + L-Cysteine + H+ | cytosol | 2.5.1.65 | WP_089771249.1 or WP_089771742.1 | -
SLCYSS: O-acetyl-L-serine sulfhydrylase | O-Acetyl-L-serine + Thiosulfate -> Acetate + S-Sulfo-L-cysteine | cytosol | 2.5.1.47 | WP_089775401.1 | -